Organism: Ustilago trichophora. Proteins placed by automatic annotation (unreviewed entries).

Sub-pathway: coproporphyrinogen-III from 5-aminolevulinate
Step 1 of 4: porphobilinogen synthase (EC 4.2.1.24). Genes: UTRI_10630_B (A0A5C3E9R7), UTRI_10630 (A0A5C3EA51)
  2 5-aminolevulinate = porphobilinogen + 2 H2O + H(+) [RHEA:24064]
Step 4 of 4: uroporphyrinogen decarboxylase (EC 4.1.1.37). Genes: UTRI_06613 (A0A5C3ELI4)
  uroporphyrinogen III + 4 H(+) = coproporphyrinogen III + 4 CO2 [RHEA:19865]

Sub-pathway: protoporphyrin-IX from protoporphyrinogen-IX
Step 1 of 1: protoporphyrinogen oxidase (EC 1.3.3.4). Genes: UTRI_05019 (A0A5C3EE11), UTRI_05019_B (A0A5C3EE30)
  protoporphyrinogen IX + 3 O2 = protoporphyrin IX + 3 H2O2 [RHEA:25576]

Not placed at a step:
Other members. Genes: UTRI_01230_B (A0A5C3DTH0), UTRI_01230 (A0A5C3DWM5), UTRI_02803_B (A0A5C3E3W4), UTRI_05119 (A0A5C3EEA6), UTRI_05119_B (A0A5C3EGS2), UTRI_02803 (A0A5C3ER30)

Pathway: protoporphyrin-IX biosynthesis (porphyrin-containing compound metabolism) in Ustilago trichophora.
